Pentose phosphate pathway in Velazquezella soli

Class: Carbohydrate degradation. Proteins placed by automatic annotation (unreviewed entries).

Sub-pathway: D-ribose 5-phosphate from D-ribulose 5-phosphate (non-oxidative stage)
Step 1 of 1: ribose-5-phosphate isomerase (EC 5.3.1.6). Genes: rpiA (F4695_000125, A0A7X0MQ13)
  aldehydo-D-ribose 5-phosphate = D-ribulose 5-phosphate [RHEA:14657]

Sub-pathway: D-glyceraldehyde 3-phosphate and beta-D-fructose 6-phosphate from D-ribose 5-phosphate and D-xylulose 5-phosphate (non-oxidative stage)
Step 2 of 3: transaldolase (EC 2.2.1.2). Genes: tal (F4695_001812, A0A7X0JJ31)
  D-sedoheptulose 7-phosphate + D-glyceraldehyde 3-phosphate = D-erythrose 4-phosphate + beta-D-fructose 6-phosphate [RHEA:17053]

Sub-pathway: D-ribulose 5-phosphate from D-glucose 6-phosphate (oxidative stage)
Step 1 of 3: glucose-6-phosphate dehydrogenase (NADP(+)) (EC 1.1.1.49); glucose-6-phosphate dehydrogenase [NAD(P)(+)] (EC 1.1.1.363). Genes: zwf (F4695_003532, A0A7X0JNY4), zwf (F4695_001023, A0A7X0MQW4)
  D-glucose 6-phosphate + NADP(+) = 6-phospho-D-glucono-1,5-lactone + NADPH + H(+) [RHEA:15841]
Step 2 of 3: 6-phosphogluconolactonase (EC 3.1.1.31). Genes: pgl (F4695_001024, A0A7X0MQD4)
  6-phospho-D-glucono-1,5-lactone + H2O = 6-phospho-D-gluconate + H(+) [RHEA:12556]
Step 3 of 3: phosphogluconate dehydrogenase (NADP(+)-dependent, decarboxylating) (EC 1.1.1.44). Genes: F4695_002876 (A0A7X0MUI8)
  6-phospho-D-gluconate + NADP(+) = D-ribulose 5-phosphate + CO2 + NADPH [RHEA:10116]

Not placed at a step:
Other members. Genes: F4695_003203 (A0A7X0JLH9)
